Selenocysteinyl-tRNA(Sec) biosynthesis in Cellulomonas cellasea DSM 20118

Class: Aminoacyl-tRNA biosynthesis. Proteins placed by automatic annotation (unreviewed entries).

Sub-pathway: L-seryl-tRNA(Sec) from L-serine and tRNA(Sec)
Step 1 of 1: serine--tRNA ligase (EC 6.1.1.11). Genes: serS (Q760_12550, A0A0A0B8P6)
  tRNA(Ser) + L-serine + ATP = L-seryl-tRNA(Ser) + AMP + diphosphate + H(+) [RHEA:12292]
  tRNA(Sec) + L-serine + ATP = L-seryl-tRNA(Sec) + AMP + diphosphate + H(+) [RHEA:42580]
